MapMan bin: External stimuli response > pathogen > defense mechanisms > WRKY33-dependent plant immunity
Species: Solanum lycopersicum
Database: MapMan bin assignment (PLAZA 5.0)
Identifier: 26.9.3.3
Parent bin: External stimuli response > pathogen > defense mechanisms
Child terms with annotated genes: External stimuli response > pathogen > defense mechanisms > WRKY33-dependent plant immunity > transcription factor (WRKY33) (2); External stimuli response > pathogen > defense mechanisms > WRKY33-dependent plant immunity > WRKY33-activating protein (SIB) (2)

External stimuli response > pathogen > defense mechanisms > WRKY33-dependent plant immunity > transcription factor (WRKY33) (2):
WRKY31 LOC101268787

External stimuli response > pathogen > defense mechanisms > WRKY33-dependent plant immunity > WRKY33-activating protein (SIB) (2):
LOC101268143, Solyc10g078440.2
